Halopseudomonas sabulinigri JCM 14963
=====================================

Carbohydrate-active enzymes of this genome, by CAZy family (locus or protein name [GenBank protein]).
Taxonomy ID: 472181
Lineage: cellular organisms; Bacteria; Pseudomonadati; Pseudomonadota; Gammaproteobacteria; Pseudomonadales; Pseudomonadaceae; Halopseudomonas
Glycoside Hydrolases (GH) in 23 proteins; GlycosylTransferases (GT) in 26 proteins; Carbohydrate Esterases (CE) in 3 proteins; Carbohydrate-Binding Modules (CBM) in 8 proteins

GH3
  SAMN05216271_1043 [SDS05106.1]
GH13
  SAMN05216271_1876 [SDS41713.1]
  SAMN05216271_1128 [SDS08926.1]
  SAMN05216271_1129 [SDS08950.1]
  SAMN05216271_1121 [SDS08595.1]
GH19
  SAMN05216271_2234 [SDS58046.1]
GH23
  SAMN05216271_1056 [SDS05729.1]
  SAMN05216271_3546 [SDT08426.1]
  SAMN05216271_3277 [SDS98563.1]
GH23+CBM50+CBM50+CBM50
  SAMN05216271_1080 [SDS06842.1]
GH73
  SAMN05216271_0006 [SDR68247.1]
GH77
  SAMN05216271_1120 [SDS08574.1]
GH103
  SAMN05216271_1440 [SDS22589.1]
  SAMN05216271_1434 [SDS22357.1]
GH114
  SAMN05216271_0194 [SDR72938.1]
GH166+CE21
  SAMN05216271_3199 [SDS95660.1]
GH186
  SAMN05216271_3356 [SDT01451.1]
  SAMN05216271_1662 [SDS32159.1]
GHnc
  SAMN05216271_0999 [SDS03111.1]
  SAMN05216271_1439 [SDS22553.1]
GT2
  SAMN05216271_3354 [SDT01373.1]
  SAMN05216271_1171 [SDS10726.1]
  SAMN05216271_2189 [SDS56005.1]
  SAMN05216271_1584 [SDS28655.1]
  SAMN05216271_1583 [SDS28614.1]
GT2+GT2+GT2
  SAMN05216271_1337 [SDS18043.1]
GT4
  SAMN05216271_1580 [SDS28498.1]
  SAMN05216271_3204 [SDS95843.1]
  SAMN05216271_1543 [SDS26893.1]
  SAMN05216271_1696 [SDS33775.1]
GT5
  SAMN05216271_1118 [SDS08475.1]
GT8
  SAMN05216271_0114 [SDR70747.1]
GT9
  SAMN05216271_1545 [SDS26959.1]
  SAMN05216271_1544 [SDS26916.1]
GT14
  SAMN05216271_0306 [SDR76080.1]
GT19
  SAMN05216271_3443 [SDT04593.1]
GT20
  SAMN05216271_1103 [SDS07894.1]
GT26
  SAMN05216271_0112 (fragment) [SDR70712.1]
GT28
  SAMN05216271_1625 [SDS30483.1]
GT30
  SAMN05216271_1522 [SDS26036.1]
GT51
  SAMN05216271_1992 [SDS46999.1]
  SAMN05216271_2612 [SDS74003.1]
  SAMN05216271_3113 [SDS92603.1]
GT119
  SAMN05216271_1441 [SDS22630.1]
  SAMN05216271_1626 [SDS30523.1]
GTnc
  SAMN05216271_1532 [SDS26466.1]
CE4
  SAMN05216271_2539 [SDS71156.1]
CE11
  SAMN05216271_1619 [SDS30218.1]
CBM48+GH13
  SAMN05216271_1127 [SDS08879.1]
  SAMN05216271_1119 [SDS08520.1]
  SAMN05216271_1123 [SDS08698.1]
CBM50
  SAMN05216271_1280 [SDS15430.1]
  SAMN05216271_1495 [SDS24819.1]
  SAMN05216271_2395 [SDS65164.1]
  SAMN05216271_2845 [SDS82796.1]